Organism: Streptomyces dysideae. Proteins placed by automatic annotation (unreviewed entries).

Member: aldose 1-epimerase (EC 5.1.3.3). Genes: AQJ91_03825 (A0A101V4L4), AQJ91_03700 (A0A117S265)
  alpha-D-glucose = beta-D-glucose [RHEA:10264]

Pathway: hexose metabolism (carbohydrate metabolism) in Streptomyces dysideae.
